Organism: Laceyella sacchari FBKL4.010, genome GCA_002893785.1 (Bacilli); 35 of 67 orthologous groups of one pathway present.

- DusA, tRNA-dihydrouridine synthase (COG0042; EC 1.3.1.91): C1X05_00955 (AUS07562.1, 338 aa)
  (1) 5,6-dihydrouridine(20) in tRNA + NADP(+) = uridine(20) in tRNA + NADPH + H(+). (2) 5,6-dihydrouridine(20) in tRNA + NAD(+) = uridine(20) in tRNA + NADH + H(+)
- MiaA, tRNA A37 N6-isopentenylltransferase MiaA (COG0324; EC 2.5.1.75): C1X05_09440 (AUS09046.1, 309 aa)
  adenosine(37) in tRNA + dimethylallyl diphosphate = N(6)-dimethylallyladenosine(37) in tRNA + diphosphate
- MiaB, tRNA A37 methylthiotransferase MiaB (COG0621; EC 2.8.4.3): C1X05_09475 (AUS09053.1, 492 aa), C1X05_12045 (AUS09473.1, 449 aa)
  N(6)-dimethylallyladenosine(37) in tRNA + (sulfur carrier)-SH + AH2 + 2 S-adenosyl-L-methionine = 2-methylsulfanyl-N(6)-dimethylallyladenosine(37) in tRNA + (sulfur carrier)-H + 5'-deoxyadenosine + L-methionine + A + S-adenosyl-L-homocysteine + 2 H(+)
- TsaB, tRNA A37 threonylcarbamoyladenosine modification protein TsaB (COG1214): C1X05_01900 (AUS07703.1, 241 aa)
- TsaC, tRNA A37 threonylcarbamoyladenosine synthetase subunit TsaC/SUA5/YrdC (COG0009; EC 2.7.7.87): C1X05_16215 (AUS10532.1, 348 aa)
  L-threonine + hydrogencarbonate + ATP = L-threonylcarbamoyladenylate + diphosphate + H2O
- TsaD, tRNA A37 threonylcarbamoyltransferase TsaD (COG0533; EC 2.3.1.234): C1X05_01910 (AUS10323.1, 337 aa)
  L-threonylcarbamoyladenylate + adenosine(37) in tRNA = N(6)-L-threonylcarbamoyladenosine(37) in tRNA + AMP + H(+)
- TsaE, tRNA A37 threonylcarbamoyladenosine biosynthesis protein TsaE (COG0802): C1X05_01895 (AUS07702.1, 152 aa)
- Trm11, tRNA G10 N-methylase Trm11 (COG1041; EC 2.1.1.214): C1X05_09445 (AUS09047.1, 260 aa)
  guanosine(10) in tRNA + S-adenosyl-L-methionine = N(2)-methylguanosine(10) in tRNA + S-adenosyl-L-homocysteine + H(+)
- TrmB, tRNA G46 N7-methylase TrmB (COG0220; EC 2.1.1.33): C1X05_03770 (AUS08028.1, 85 aa), C1X05_13075 (AUS09664.1, 258 aa)
  guanosine(46) in tRNA + S-adenosyl-L-methionine = N(7)-methylguanosine(46) in tRNA + S-adenosyl-L-homocysteine
- TrmD, tRNA G37 N-methylase TrmD (COG0336; EC 2.1.1.228): C1X05_10790 (AUS10459.1, 248 aa)
  guanosine(37) in tRNA + S-adenosyl-L-methionine = N(1)-methylguanosine(37) in tRNA + S-adenosyl-L-homocysteine + H(+)
- MnmA, tRNA U34 2-thiouridine synthase MnmA/TrmU, contains the PP-loop ATPase domain (COG0482; EC 2.8.1.13): C1X05_13510 (AUS09745.1, 362 aa)
  S-sulfanyl-L-cysteinyl-[protein] + uridine(34) in tRNA + AH2 + ATP = 2-thiouridine(34) in tRNA + L-cysteinyl-[protein] + A + AMP + diphosphate + H(+)
- MnmE, tRNA U34 5-carboxymethylaminomethyl modifying GTPase MnmE/TrmE (COG0486): C1X05_16645 (AUS10302.1, 458 aa)
- MnmG, tRNA U34 5-carboxymethylaminomethyl modifying enzyme MnmG/GidA (COG0445): C1X05_16640 (AUS10301.1, 634 aa)
- PcnB, tRNA nucleotidyltransferase/poly(A) polymerase (COG0617; EC 2.7.7.72): C1X05_07640 (AUS08727.1, 408 aa)
  a tRNA precursor + 2 CTP + ATP = a tRNA with a 3' CCA end + 3 diphosphate
- QueA, S-adenosylmethionine:tRNA-ribosyltransferase-isomerase (queuine synthetase) (COG0809; EC 2.4.99.17): C1X05_06205 (AUS10394.1, 344 aa)
  7-aminomethyl-7-carbaguanosine(34) in tRNA + S-adenosyl-L-methionine = epoxyqueuosine(34) in tRNA + adenine + L-methionine + 2 H(+)
- QueC, 7-cyano-7-deazaguanine synthase (queuosine biosynthesis) (COG0603; EC 6.3.4.20): C1X05_13720 (AUS09771.1, 229 aa)
  7-carboxy-7-carbaguanine + NH4(+) + 2 ATP = 7-cyano-7-carbaguanine + 2 AMP + 2 diphosphate + 2 H(+)
- QueD, 6-pyruvoyl-tetrahydropterin synthase (COG0720; EC 4.1.2.50): C1X05_13715 (AUS09770.1, 128 aa)
  7,8-dihydroneopterin 3'-triphosphate + H2O = 6-carboxy-5,6,7,8-tetrahydropterin + triphosphate + acetaldehyde + 2 H(+)
- QueE, 7-carboxy-7-deazaguanine synthase NrdG/QueE (COG0602; EC:4.3.99.3): C1X05_13725 (AUS10504.1, 224 aa)
  6-carboxy-5,6,7,8-tetrahydropterin + H(+) = 7-carboxy-7-carbaguanine + NH4(+)
- QueFC, NADPH-dependent 7-cyano-7-deazaguanine reductase QueF, C-terminal domain (COG0780; EC 1.7.1.13): C1X05_13710 (AUS09769.1, 162 aa)
  7-aminomethyl-7-carbaguanine + 2 NADP(+) = 7-cyano-7-carbaguanine + 2 NADPH + 3 H(+)
- QueG, Epoxyqueuosine reductase QueG (queuosine biosynthesis) (COG1600; EC 1.17.99.6): C1X05_03580 (AUS07994.1, 378 aa)
  epoxyqueuosine(34) in tRNA + AH2 = queuosine(34) in tRNA + A + H2O
- SpoU, tRNA G18 (ribose-2'-O)-methylase SpoU (COG0566; EC 2.1.1.34): C1X05_01220 (AUS07611.1, 246 aa), C1X05_05095 (AUS08264.1, 270 aa)
  guanosine(18) in tRNA + S-adenosyl-L-methionine = 2'-O-methylguanosine(18) in tRNA + S-adenosyl-L-homocysteine + H(+)
- TadA, tRNA(Arg) A34 adenosine deaminase TadA (COG0590; EC 3.5.4.33): C1X05_00345 (AUS07460.1, 167 aa)
  adenosine(34) in tRNA + H2O + H(+) = inosine(34) in tRNA + NH4(+)
- RluF, tRNA(Tyr)-35 pseudouridylate synthase RluF (COG1187): C1X05_07275 (AUS10406.1, 237 aa), C1X05_08225 (AUS10419.1, 246 aa)
- Tgt, Queuine/archaeosine tRNA-ribosyltransferase (COG0343; EC 2.4.2.29): C1X05_06210 (AUS08462.1, 391 aa)
  7-aminomethyl-7-carbaguanine + guanosine(34) in tRNA = 7-aminomethyl-7-carbaguanosine(34) in tRNA + guanine
- TilS, tRNA(Ile)-lysidine synthase TilS/MesJ or tRNA-C32 2-thiocytidine synthase TtcA (COG0037; EC 6.3.4.19;EC 2.8.1.-): C1X05_00900 (AUS07552.1, 467 aa)
  cytidine(34) in tRNA(Ile2) + L-lysine + ATP = lysidine(34) in tRNA(Ile2) + AMP + diphosphate + H(+)
- Trm4, tRNA-C34 or C48 C5-methylase Trm4/Trm9 (COG0144; EC:2.1.1.229;EC 2.1.1.-): C1X05_05260 (AUS08292.1, 461 aa), C1X05_11030 (AUS09299.1, 454 aa)
  5-(carboxymethyl)uridine(34) in tRNA + S-adenosyl-L-methionine = 5-(2-methoxy-2-oxoethyl)uridine(34) in tRNA + S-adenosyl-L-homocysteine
- TrmA, tRNA/tmRNA/rRNA uracil-C5-methylase, TrmA/RlmC/RlmD family (COG2265; EC 2.1.1.35;EC 2.1.1.189;EC 2.1.1.190): C1X05_13390 (AUS09724.1, 462 aa), C1X05_14080 (AUS09837.1, 456 aa)
  uridine(54) in tRNA + S-adenosyl-L-methionine = 5-methyluridine(54) in tRNA + S-adenosyl-L-homocysteine + H(+); uridine(747) in 23S rRNA + S-adenosyl-L-methionine = 5-methyluridine(747) in 23S rRNA + S-adenosyl-L-homocysteine + H(+); uridine(1939) in 23S rRNA + S-adenosyl-L-methionine = 5-methyluridine(1939) in 23S rRNA + S-adenosyl-L-homocysteine + H(+)
- TrmFO, Folate-dependent tRNA-U54 methylase TrmFO/GidA (COG1206; EC 2.1.1.74): C1X05_10320 (AUS09179.1, 438 aa)
  (1) uridine(54) in tRNA + (6R)-5,10-methylene-5,6,7,8-tetrahydrofolate + NADH + H(+) = 5-methyluridine(54) in tRNA + (6S)-5,6,7,8-tetrahydrofolate + NAD(+). (2) uridine(54) in tRNA + (6R)-5,10-methylene-5,6,7,8-tetrahydrofolate + NADPH + H(+) = 5-methyluridine(54) in tRNA + (6S)-5,6,7,8-tetrahydrofolate + NADP(+)
- CmoM, tRNA-U34 5-carboxymethoxyuridine methylase CmoM (COG2227; EC:2.1.1.-): C1X05_02700 (AUS07840.1, 223 aa), C1X05_13950 (AUS09813.1, 452 aa), C1X05_14710 (AUS09953.1, 216 aa)
- TapT, tRNA-U47 aminocarboxypropyltransferase TapT (COG1187; EC:2.5.1.25): C1X05_07275 (AUS10406.1, 237 aa), C1X05_08225 (AUS10419.1, 246 aa)
  a uridine in tRNA + S-adenosyl-L-methionine = a 3-[(3S)-3-amino-3-carboxypropyl]uridine in tRNA + S-methyl-5'-thioadenosine + H(+)
- TrmK, tRNA-A22 N1-methylase (COG2384; EC 2.1.1.217): C1X05_11860 (AUS09439.1, 247 aa)
  adenosine(22) in tRNA + S-adenosyl-L-methionine = N(1)-methyladenosine(22) in tRNA + S-adenosyl-L-homocysteine + H(+)
- TrmL, tRNA(Leu) C34 or U34 (ribose-2'-O)-methylase TrmL, contains SPOUT domain (COG0219; EC 2.1.1.207): C1X05_03600 (AUS07998.1, 154 aa)
  (1) cytidine(34) in tRNA + S-adenosyl-L-methionine = 2'-O-methylcytidine(34) in tRNA + S-adenosyl-L-homocysteine + H(+). (2) 5-carboxymethylaminomethyluridine(34) in tRNA(Leu) + S-adenosyl-L-methionine = 5-carboxymethylaminomethyl-2'-O-methyluridine(34) in tRNA(Leu) + S-adenosyl-L-homocysteine + H(+)
- TrmR, tRNA 5-hydroxyU34 O-methylase TrmR/YrrM (COG4122; EC 2.1.1.-): C1X05_08325 (AUS08849.1, 212 aa), C1X05_11745 (AUS10482.1, 181 aa)
- TruA, tRNA-U38,U39,U40 pseudouridine synthase TruA (COG0101; EC 5.4.99.12): C1X05_01485 (AUS07663.1, 250 aa)
  uridine(38/39/40) in tRNA = pseudouridine(38/39/40) in tRNA
- TruB, tRNA-U55 pseudouridine synthase TruB (COG0130; EC 5.4.99.25): C1X05_09860 (AUS09127.1, 303 aa)
  uridine(55) in tRNA = pseudouridine(55) in tRNA
Not found in this genome: MiaE (COG4445), TcdA (COG1179), Bud32 (COG3642), Pcc1 (COG2892), MnmC (COG4121), CCA1 (COG1746), Cgi121 (COG1617), Gcd14 (COG2519), Pus10 (COG1258), SEN2 (COG1676), SelU (COG2603), Tan1 (COG1818), Thg1 (COG4021), TiaS (COG1571), TmcA (COG1444), TmcAL (COG1323), Trl1 (COG5324), Trm5 (COG2520), Trm7 (COG0293), TrmJ (COG0565), Dcm (COG0270), CmoB (COG0500), TrmN6 (COG4123), TrmO (COG1720), TrmY (COG1901), Trm1 (COG1867), Trm10 (COG2419), Trm14 (COG0116), TruD (COG0585), Tyw1 (COG0731), Tyw3 (COG1590),  (COG2117)

Pathway or system: tRNA modification.
